Organism: Methylobacterium nodulans ORS 2060. Proteins placed by automatic annotation (unreviewed entries).

Sub-pathway: D-glyceraldehyde 3-phosphate and glycerone phosphate from D-glucose
Step 2 of 4: glucose-6-phosphate isomerase (EC 5.3.1.9). Genes: tal (Mnod_7445, B8IN66)
  alpha-D-glucose 6-phosphate = beta-D-fructose 6-phosphate [RHEA:11816]
Step 3 of 4: diphosphate--fructose-6-phosphate 1-phosphotransferase (EC 2.7.1.90). Genes: pfp (Mnod_0681, B8IF02)
  beta-D-fructose 6-phosphate + diphosphate = beta-D-fructose 1,6-bisphosphate + phosphate + H(+) [RHEA:13613]
Step 4 of 4: fructose-bisphosphate aldolase (EC 4.1.2.13). Genes: Mnod_7283 (B8ILP7)
  beta-D-fructose 1,6-bisphosphate = D-glyceraldehyde 3-phosphate + dihydroxyacetone phosphate [RHEA:14729]

Sub-pathway: D-glyceraldehyde 3-phosphate from glycerone phosphate
Step 1 of 1: triose-phosphate isomerase (EC 5.3.1.1). Genes: tpiA (Mnod_5571, B8IP95)
  D-glyceraldehyde 3-phosphate = dihydroxyacetone phosphate [RHEA:18585]

Sub-pathway: pyruvate from D-glyceraldehyde 3-phosphate
Step 2 of 5: phosphoglycerate kinase (EC 2.7.2.3). Genes: pgk (Mnod_7284, B8ILP8)
  (2R)-3-phosphoglycerate + ATP = (2R)-3-phospho-glyceroyl phosphate + ADP [RHEA:14801]
Step 3 of 5: phosphoglycerate mutase (2,3-diphosphoglycerate-dependent) (EC 5.4.2.11); phosphoglycerate mutase (2,3-diphosphoglycerate-independent) (EC 5.4.2.12). Genes: gpmA (Mnod_0444, B8IC98), gpmA (Mnod_2680, B8IE96)
  (2R)-2-phosphoglycerate = (2R)-3-phosphoglycerate [RHEA:15901]
Step 4 of 5: phosphopyruvate hydratase (EC 4.2.1.11). Genes: eno (Mnod_6511, B8IDB4), eno (Mnod_7783, B8IXI8)
  (2R)-2-phosphoglycerate = phosphoenolpyruvate + H2O [RHEA:10164]
Step 5 of 5: pyruvate kinase (EC 2.7.1.40). Genes: Mnod_0655 (B8IDW6), Mnod_3090 (B8IJI1), Mnod_1446 (B8INB5), Mnod_5962 (B8ISZ0), Mnod_2104 (B8IUM1)
  pyruvate + ATP = phosphoenolpyruvate + ADP + H(+) [RHEA:18157]

Not placed at a step:
Other members. Genes: Mnod_3208 (B8IJT6)

Pathway: glycolysis (carbohydrate degradation) in Methylobacterium nodulans ORS 2060.
